Protein export - Mesorhizobium opportunistum
KEGG pathway mop03060
Organism: Mesorhizobium opportunistum (Prokaryotes > Bacteria > Alphaproteobacteria > Mesorhizobium)
Genes are placed on KEGG's reference pathway by orthology. The organism may not use every step.
Class: Genetic Information Processing > Folding, sorting and degradation

## Genes
* Mesop_4601: preprotein translocase, SecY subunit [K03076]
* Mesop_4637: preprotein translocase, SecE subunit [K03073]
* Mesop_4287: preprotein translocase, SecG subunit [K03075]
* Mesop_3995: protein-export membrane protein SecD [K12257]
* Mesop_3994: preprotein translocase, YajC subunit [K03210]
* Mesop_0648: membrane protein insertase, YidC/Oxa1 family domain containing [K03217]
* Mesop_1640: preprotein translocase, SecA subunit [K03070; EC 7.4.2.8]
* Mesop_0863: protein-export protein SecB [K03071]
* Mesop_0976: signal recognition particle protein [K03106; EC 3.6.5.4]
* Mesop_R0001: RNA component of signal recognition particle [K01983]
* Mesop_1015: signal recognition particle-docking protein FtsY [K03110]
* Mesop_3984: twin-arginine translocation protein, TatA/E family subunit [K03116]
* Mesop_3985: twin-arginine translocation protein, TatB subunit [K03117]
* Mesop_3986: Sec-independent protein translocase, TatC subunit [K03118]
* Mesop_5322: signal peptidase I [K03100; EC 3.4.21.89]
* Mesop_1788: lipoprotein signal peptidase [K03101; EC 3.4.23.36]
